# Mismatch repair - Lactobacillus xylocopicola
KEGG pathway lxo03430
Organism: Lactobacillus xylocopicola (Prokaryotes > Bacteria > Bacilli > Lactobacillus)
Projected from a reference pathway through KEGG orthologs, so not all of it need apply to this organism.
Class: Genetic Information Processing > Replication and repair

## Genes
* mutS (KIM322_10580): DNA mismatch repair protein MutS [K03555]
* mutS2 (KIM322_03470): endonuclease MutS2 [K07456]
* mutL (KIM322_10570): DNA mismatch repair protein MutL [K03572]
* KIM322_01740: DNA helicase [K03657; EC 5.6.2.4]
* pcrA (KIM322_04280): DNA helicase [K03657; EC 5.6.2.4]
* xseA (KIM322_09600): exodeoxyribonuclease 7 large subunit [K03601; EC 3.1.11.6]
* xseB (KIM322_09590): exodeoxyribonuclease 7 small subunit [K03602; EC 3.1.11.6]
* recJ (KIM322_08760): single-stranded-DNA-specific exonuclease [K07462; EC 3.1.-.-]
* KIM322_00080: single-stranded DNA-binding protein [K03111]
* KIM322_07120: DNA-directed DNA polymerase [K02337; EC 2.7.7.7]
* polC (KIM322_08900): DNA polymerase III PolC-type [K03763; EC 2.7.7.7]
* dnaN (KIM322_00020): DNA polymerase III subunit beta [K02338; EC 2.7.7.7]
* KIM322_10820: DNA polymerase III subunit gamma/tau [K02343; EC 2.7.7.7]
* KIM322_06930: DNA polymerase III subunit delta [K02340; EC 2.7.7.7]
* KIM322_10760: DNA polymerase III subunit delta [K02341; EC 2.7.7.7]
* KIM322_02570: DNA polymerase III subunit epsilon [K02342; EC 2.7.7.7]
* KIM322_05400: exonuclease [K02342; EC 2.7.7.7]
* ligA (KIM322_04290): DNA ligase [K01972; EC 6.5.1.2]
* KIM322_04380: hypothetical protein [K06223; EC 2.1.1.72]
* KIM322_04390: hypothetical protein [K06223; EC 2.1.1.72]
